Organism: Marchantia polymorpha
Source: MapMan bin assignment (MapMan store resource 538)

Bicarbonate signal transducer (1):
mapoly0072s0081

MapMan bin: External stimuli response > carbon dioxide > sensing and signalling
Identifier: 26.2.1
Parent bin: External stimuli response > carbon dioxide
Child terms with annotated genes: External stimuli response > carbon dioxide > sensing and signalling > bicarbonate signal transducer (RHC1) (1)
